Organism: Oharaeibacter diazotrophicus. Proteins placed by automatic annotation (unreviewed entries).

Sub-pathway: CO(2) and NH(3) from urea (urease route)
Step 1 of 1: urease (EC 3.5.1.5). Genes: ureB (EDD54_4462, A0A4R6R5N2), ureC (EDD54_2674, A0A4R6RCX3), ureA (EDD54_2669, A0A4R6REG5), ureC (EDD54_4461, A0A4V3CV54), ureB (EDD54_2671, A0A4V3CVW7)
  urea + 2 H2O + H(+) = hydrogencarbonate + 2 NH4(+) [RHEA:20557]

Pathway: urea degradation (nitrogen metabolism) in Oharaeibacter diazotrophicus.
